Pathway: Sulfur metabolism - Tympanuchus pallidicinctus (lesser prairie-chicken)
KEGG pathway tpai00920
Organism: Tympanuchus pallidicinctus (lesser prairie-chicken) (Eukaryotes > Animals > Birds > Galliformes)
Genes are placed on KEGG's reference pathway by orthology. The organism may not use every step.
Class: Metabolism > Energy metabolism

Reactions:
Sulfate <=> Adenylyl sulfate. ATP + Sulfate <=> Diphosphate + Adenylyl sulfate (R00529, EC 2.7.7.4). Catalysed by 3'-phosphoadenosine 5'-phosphosulfate synthase: PAPSS2 (128077916), PAPSS1 (128079988).
Adenylyl sulfate => 3'-Phosphoadenylyl sulfate. ATP + Adenylyl sulfate <=> ADP + 3'-Phosphoadenylyl sulfate (R00509, EC 2.7.1.25). Catalysed by 3'-phosphoadenosine 5'-phosphosulfate synthase: PAPSS2, PAPSS1.
3'-Phosphoadenylyl sulfate => Adenylyl sulfate. 3'-Phosphoadenylyl sulfate + H2O <=> Adenylyl sulfate + Orthophosphate (R00508, EC 3.1.3.7). Catalysed by 3'(2'), 5'-bisphosphate nucleotidase: BPNT1 (128073477); Golgi-resident PAP phosphatase: BPNT2 (128091421).
Sulfite => Sulfate. Sulfite + Oxygen + H2O <=> Sulfate + Hydrogen peroxide (R00533, EC 1.8.3.1). Catalysed by sulfite oxidase: SUOX (128074188).
Hydrogen sulfide => S-Sulfanylglutathione. Hydrogen sulfide + Glutathione + Quinone <=> S-Sulfanylglutathione + Hydroquinone (R11929, EC 1.8.5.8). Catalysed by eukaryotic sulfide quinone oxidoreductase: SQOR (128075563).
Methanethiol => Hydrogen sulfide. Methanethiol + Oxygen + H2O <=> Hydrogen sulfide + Formaldehyde + Hydrogen peroxide (R01851, EC 1.8.3.4). Catalysed by methanethiol oxidase: 128071914, 128071915, 128071916.
Thiosulfate => Sulfite. Thiosulfate + Cyanide ion <=> Sulfite + Thiocyanate (R01931, EC 2.8.1.1). Catalysed by thiosulfate/3-mercaptopyruvate sulfurtransferase: MPST (128073648), TST (128073650).
